Pyrimidine catabolism in Lactobacillus camelliae DSM 22697 JCM 13995
Subsystem of AGORA2 Lactobacillus camelliae DSM 22697 JCM 13995, a genome-scale metabolic model of Lactobacillus camelliae DSM 22697 JCM 13995, version 2.01. It holds 4 reactions and 4 genes.
Reactions are grouped by the subsystem they have in other AGORA2 strains.

1. DCMP Deaminase, EC 3.5.4.12
   dCMP + H2O + H+ <-> dUMP + Ammonium  (cytoplasm)
   Genes: JCM13995_RS03670
   Rhea 22927; KEGG R01663; MetaNetX MNXR97185

2. DUTP Diphosphatase, EC 3.6.1.-, 3.6.1.23, 3.6.1.9
   dUTP + H2O -> dUMP + H+ + Diphosphate  (cytoplasm)
   Genes: JCM13995_RS03275
   Rhea 10251; KEGG R02100; MetaNetX MNXR97822

3. Pyrimidine-Nucleoside Phosphorylase (Uracil), EC 2.4.2.2, 2.4.2.3
   phosphate + Uridine <-> alpha-D-Ribose 1-phosphate + uracil  (cytoplasm)
   Genes: JCM13995_RS02630 or JCM13995_RS10600
   Rhea 24391; KEGG R01876; MetaNetX MNXR103377

4. pyrimidine nucleoside phosphorylase cytosine, EC 2.4.2.2
   cytosine + alpha-D-Ribose 1-phosphate <-> Cytidine + phosphate  (cytoplasm)
   Genes: JCM13995_RS02630
   MetaNetX MNXR4547

Genes: JCM13995_RS03670, JCM13995_RS03275, JCM13995_RS02630, JCM13995_RS10600